L-leucine biosynthesis in Flavobacterium fluviale

Class: Amino-acid biosynthesis. Proteins placed by automatic annotation (unreviewed entries).

Sub-pathway: L-leucine from 3-methyl-2-oxobutanoate
Step 2 of 4: 3-isopropylmalate dehydratase (EC 4.2.1.33). Genes: leuD (HYN86_05935, A0A344LQH3), leuC (HYN86_05940, A0A344LQH4)
  (2R,3S)-3-isopropylmalate = (2S)-2-isopropylmalate [RHEA:32287]
Step 3 of 4: 3-isopropylmalate dehydrogenase (EC 1.1.1.85). Genes: leuB (HYN86_05925, A0A344LQH1), leuB (HYN86_14965, A0A344LV83)
  (2R,3S)-3-isopropylmalate + NAD(+) = 4-methyl-2-oxopentanoate + CO2 + NADH [RHEA:32271]
